MapMan bin: Vesicle trafficking > ER export trafficking > vesicle tethering > TRAPP-I tethering complex > component TRAPPC4/TRS23
Species: Elaeis guineensis
Database: MapMan bin assignment (PLAZA 5.0)
Identifier: 22.1.3.1.4
Parent bin: Vesicle trafficking > ER export trafficking > vesicle tethering > TRAPP-I tethering complex

Genes assigned to this bin (2):
- p5.00_sc00007_p0221
- p5.00_sc00033_p0201
